A KEGG organism pathway
Organism: Sulfitobacter sp. SK012 (Prokaryotes > Bacteria > Alphaproteobacteria > Sulfitobacter)
The steps and any description are KEGG's general ones. This genome's genes are matched to them by orthology.

Reaction sequence 1
1) Pyruvate => (S)-2-Acetolactate. (S)-2-Acetolactate + CO2 <=> 2 Pyruvate (R00226, EC 2.2.1.6). Catalysed by acetolactate synthase I/II/III large subunit: C1J03_13290, C1J03_18380, C1J03_13060, C1J03_25125; acetolactate synthase I/III small subunit: C1J03_13295.
2) (S)-2-Acetolactate <=> 3-Hydroxy-3-methyl-2-oxobutanoic acid (R05071, EC 1.1.1.86). Catalysed by ketol-acid reductoisomerase: C1J03_15915.
3) 3-Hydroxy-3-methyl-2-oxobutanoic acid <=> (R)-2,3-Dihydroxy-3-methylbutanoate. (R)-2,3-Dihydroxy-3-methylbutanoate + NADP+ <=> 3-Hydroxy-3-methyl-2-oxobutanoic acid + NADPH + H+ (R04440, EC 1.1.1.86). Catalysed by ketol-acid reductoisomerase: C1J03_15915.
* Alternative to steps 2-3: (S)-2-Acetolactate => (R)-2,3-Dihydroxy-3-methylbutanoate. (R)-2,3-Dihydroxy-3-methylbutanoate + NADP+ <=> (S)-2-Acetolactate + NADPH + H+ (R04439, EC 1.1.1.86). Catalysed by ketol-acid reductoisomerase: C1J03_15915.
4) (R)-2,3-Dihydroxy-3-methylbutanoate => 3-Methyl-2-oxobutanoic acid. (R)-2,3-Dihydroxy-3-methylbutanoate <=> 3-Methyl-2-oxobutanoic acid + H2O (R04441, EC 4.2.1.9). Catalysed by dihydroxy-acid dehydratase: ilvD (C1J03_01640).
5) 3-Methyl-2-oxobutanoic acid => L-Valine. L-Valine + 2-Oxoglutarate <=> 3-Methyl-2-oxobutanoic acid + L-Glutamate (R01214, EC 2.6.1.42). Catalysed by branched-chain amino acid aminotransferase: C1J03_01235, C1J03_22030.
6) New starting compound: 2-Oxobutanoate => (S)-2-Aceto-2-hydroxybutanoate. Pyruvate + 2-Oxobutanoate <=> (S)-2-Aceto-2-hydroxybutanoate + CO2 (R08648, EC 2.2.1.6). Catalysed by acetolactate synthase I/II/III large subunit: C1J03_13290, C1J03_18380, C1J03_13060, C1J03_25125; acetolactate synthase I/III small subunit: C1J03_13295.
7) (S)-2-Aceto-2-hydroxybutanoate <=> (R)-3-Hydroxy-3-methyl-2-oxopentanoate (R05069, EC 1.1.1.86). Catalysed by ketol-acid reductoisomerase: C1J03_15915.
8) (R)-3-Hydroxy-3-methyl-2-oxopentanoate <=> (R)-2,3-Dihydroxy-3-methylpentanoate. (R)-2,3-Dihydroxy-3-methylpentanoate + NADP+ <=> (R)-3-Hydroxy-3-methyl-2-oxopentanoate + NADPH + H+ (R05068, EC 1.1.1.86). Catalysed by ketol-acid reductoisomerase: C1J03_15915.
9) (R)-2,3-Dihydroxy-3-methylpentanoate => (S)-3-Methyl-2-oxopentanoic acid. (R)-2,3-Dihydroxy-3-methylpentanoate <=> (S)-3-Methyl-2-oxopentanoic acid + H2O (R05070, EC 4.2.1.9). Catalysed by dihydroxy-acid dehydratase: ilvD.
10) (S)-3-Methyl-2-oxopentanoic acid => L-Isoleucine. L-Isoleucine + 2-Oxoglutarate <=> (S)-3-Methyl-2-oxopentanoic acid + L-Glutamate (R02199, EC 2.6.1.42). Catalysed by branched-chain amino acid aminotransferase: C1J03_01235, C1J03_22030.

Reaction sequence 2
1) 3-Methyl-2-oxobutanoic acid + Acetyl-CoA => alpha-Isopropylmalate. alpha-Isopropylmalate + CoA <=> Acetyl-CoA + 3-Methyl-2-oxobutanoic acid + H2O (R01213, EC 2.3.3.13). Catalysed by 2-isopropylmalate synthase: C1J03_20280, C1J03_09255.
2) alpha-Isopropylmalate <=> (2R,3S)-3-Isopropylmalate. alpha-Isopropylmalate <=> 2-Isopropylmaleate + H2O (R03968, EC 4.2.1.33). Catalysed by 3-isopropylmalate/(R)-2-methylmalate dehydratase large subunit: leuC (C1J03_23605), leuC (C1J03_21715); 3-isopropylmalate/(R)-2-methylmalate dehydratase small subunit: leuD (C1J03_23610), leuD (C1J03_21735). Then: (2R,3S)-3-Isopropylmalate <=> 2-Isopropylmaleate + H2O (R04001, EC 4.2.1.33). Catalysed by 3-isopropylmalate/(R)-2-methylmalate dehydratase large subunit: leuC; 3-isopropylmalate/(R)-2-methylmalate dehydratase small subunit: leuD.
3) (2R,3S)-3-Isopropylmalate => 4-Methyl-2-oxopentanoate. (2R,3S)-3-Isopropylmalate + NAD+ <=> (2S)-2-Isopropyl-3-oxosuccinate + NADH + H+ (R04426, EC 1.1.1.85). Catalysed by 3-isopropylmalate dehydrogenase: C1J03_17540, leuB (C1J03_21750). Then: 4-Methyl-2-oxopentanoate + CO2 <=> (2S)-2-Isopropyl-3-oxosuccinate (R01652). Non-enzymatic.

Reaction sequence 3 (genes listed for only part of it)
1) Pyruvate => (R)-2-Methylmalate. Reaction R07399. No gene is listed for this step.
2) (R)-2-Methylmalate => 2-Methylmaleate. (R)-2-Methylmalate <=> 2-Methylmaleate + H2O (R03896, EC 4.2.1.35). Catalysed by 3-isopropylmalate/(R)-2-methylmalate dehydratase large subunit: leuC; 3-isopropylmalate/(R)-2-methylmalate dehydratase small subunit: leuD.
3) 2-Methylmaleate => D-erythro-3-Methylmalate. 2-Methylmaleate + H2O <=> D-erythro-3-Methylmalate (R03898, EC 4.2.1.35). Catalysed by 3-isopropylmalate/(R)-2-methylmalate dehydratase large subunit: leuC; 3-isopropylmalate/(R)-2-methylmalate dehydratase small subunit: leuD.
4) D-erythro-3-Methylmalate => 2-Oxobutanoate. 2-Oxobutanoate + CO2 + NADH + H+ <=> D-erythro-3-Methylmalate + NAD+ (R00994, EC 1.1.1.85). Catalysed by 3-isopropylmalate dehydrogenase: C1J03_17540, leuB.

Further reactions
* L-Threonine => 2-Oxobutanoate. L-Threonine <=> 2-Oxobutanoate + Ammonia (R00996, EC 4.3.1.19). Catalysed by threonine dehydratase: C1J03_00475, C1J03_04995, C1J03_20950.
* L-Leucine <=> 4-Methyl-2-oxopentanoate. L-Leucine + 2-Oxoglutarate <=> 4-Methyl-2-oxopentanoate + L-Glutamate (R01090, EC 2.6.1.42). Catalysed by branched-chain amino acid aminotransferase: C1J03_01235, C1J03_22030.

Compounds on the reference map, across all species
Pyruvate; Acetyl-CoA; 2-Oxobutanoate; L-Leucine; 3-Methyl-2-oxobutanoic acid; L-Valine; L-Threonine; 4-Methyl-2-oxopentanoate; L-Isoleucine; (S)-3-Methyl-2-oxopentanoic acid; 2-Methylmaleate; alpha-Isopropylmalate; (R)-2-Methylmalate; 2-Isopropylmaleate; 3-Hydroxy-3-methyl-2-oxobutanoic acid; (2S)-2-Isopropyl-3-oxosuccinate; (R)-2,3-Dihydroxy-3-methylbutanoate; (2R,3S)-3-Isopropylmalate; (S)-2-Aceto-2-hydroxybutanoate; (R)-2,3-Dihydroxy-3-methylpentanoate; (S)-2-Acetolactate; D-erythro-3-Methylmalate; (R)-3-Hydroxy-3-methyl-2-oxopentanoate

The pathway described above: Valine, leucine and isoleucine biosynthesis - Sulfitobacter sp. SK012
KEGG pathway sulz00290
Class: Metabolism > Amino acid metabolism

Modules complete in this genome
* Valine/isoleucine biosynthesis, pyruvate => valine / 2-oxobutanoate => isoleucine (M00019)
* Isoleucine biosynthesis, threonine => 2-oxobutanoate => isoleucine (M00570)
* Leucine biosynthesis, 2-oxoisovalerate => 2-oxoisocaproate (M00432)

Related pathways
* Glycine, serine and threonine metabolism; Valine, leucine and isoleucine degradation; Pyruvate metabolism
